Organism: Dicrurus megarhynchus. Proteins placed by automatic annotation (unreviewed entries).

Member: 4-hydroxybenzoate polyprenyltransferase (EC 2.5.1.39). Genes: Ubiad1 (DICMEG_R05911, A0A7K9ZX10)
  menadiol + (2E,6E,10E)-geranylgeranyl diphosphate = menaquinol-4 + diphosphate [RHEA:74083]
  all-trans-decaprenyl diphosphate + 4-hydroxybenzoate = 4-hydroxy-3-(all-trans-decaprenyl)benzoate + diphosphate [RHEA:44564]

Pathway: menaquinone biosynthesis (quinol/quinone metabolism) in Dicrurus megarhynchus.
